Urea cycle in Aeromonas bestiarum
Subsystem of Aeromonas_bestiarum_S9_bc9_testmultiplegenomes (TheMEMOLab/SalmonMicrobialGenomeAtlas_SMGA), a genome-scale metabolic model of Aeromonas bestiarum. It holds 7 reactions and 21 genes.

- Acetyl-CoA + L-glutamate -> N-acetyl-L-glutamate(2-) + CoA + H+ in the cytosol. N-acetylglutamate synthase (EC 2.3.1.1), encoded by (Aeromonas_bestiarum_S9_bc9__testmultiplegenomes.RAST.CDS.979 or Aeromonas_bestiarum_S9_bc9__testmultiplegenomes.RAST.CDS.1212) or (Aeromonas_bestiarum_S9_bc9__testmultiplegenomes.RAST.CDS.982 or Aeromonas_bestiarum_S9_bc9__testmultiplegenomes.RAST.CDS.3252 or Aeromonas_bestiarum_S9_bc9__testmultiplegenomes.RAST.CDS.1905 or Aeromonas_bestiarum_S9_bc9__testmultiplegenomes.RAST.CDS.3245 or Aeromonas_bestiarum_S9_bc9__testmultiplegenomes.RAST.CDS.2158 or Aeromonas_bestiarum_S9_bc9__testmultiplegenomes.RAST.CDS.1104 or Aeromonas_bestiarum_S9_bc9__testmultiplegenomes.RAST.CDS.2420 or Aeromonas_bestiarum_S9_bc9__testmultiplegenomes.RAST.CDS.3274 or Aeromonas_bestiarum_S9_bc9__testmultiplegenomes.RAST.CDS.2364 or Aeromonas_bestiarum_S9_bc9__testmultiplegenomes.RAST.CDS.3255 or Aeromonas_bestiarum_S9_bc9__testmultiplegenomes.RAST.CDS.2178) or Aeromonas_bestiarum_S9_bc9__testmultiplegenomes.RAST.CDS.1532.
- N(2)-acetyl-L-ornithine + H2O <-> Acetate + Ornithine in the cytosol. Acetylornithine deacetylase, reversible, encoded by Aeromonas_bestiarum_S9_bc9__testmultiplegenomes.RAST.CDS.3085.
- Carbamoyl phosphate + Ornithine <-> L-citrulline + H+ + phosphate in the cytosol. ornithine carbamoyltransferase (EC 2.1.3.3), encoded by Aeromonas_bestiarum_S9_bc9__testmultiplegenomes.RAST.CDS.3082 or Aeromonas_bestiarum_S9_bc9__testmultiplegenomes.RAST.CDS.3864.
- H+ + Ornithine -> CO2 + Putrescine in the cytosol. Ornithine Decarboxylase (EC 4.1.1.17), encoded by Aeromonas_bestiarum_S9_bc9__testmultiplegenomes.RAST.CDS.2344.
- S-Adenosylmethioninamine + Putrescine -> 5-Methylthioadenosine + H+ + Spermidine in the cytosol. Spermidine Synthase (EC 2.5.1.16), encoded by Aeromonas_bestiarum_S9_bc9__testmultiplegenomes.RAST.CDS.823 or Aeromonas_bestiarum_S9_bc9__testmultiplegenomes.RAST.CDS.3423.
- 2-acetamido-5-oxopentanoate + NADP+ + phosphate <-> N-acetyl-L-gamma-glutamyl phosphate(3-) + H+ + NADPH in the cytosol. N-acetyl-g-glutamyl-phosphate reductase (EC 1.2.1.38), encoded by Aeromonas_bestiarum_S9_bc9__testmultiplegenomes.RAST.CDS.3084.
- L-Glutamate 5-semialdehyde -> 1-Pyrroline-5-carboxylate + H2O + H+ in the cytosol. L-Glutamate 5-Semialdehyde Dehydratase (Spontaneous), no gene assigned.